Tetrahydrofolate interconversion in Ureibacillus terrenus

Class: One-carbon metabolism. Proteins placed by automatic annotation (unreviewed entries).

Member: glycine hydroxymethyltransferase (EC 2.1.2.1). Genes: glyA (FKZ59_07760, A0A540V2B0)
  (6R)-5,10-methylene-5,6,7,8-tetrahydrofolate + glycine + H2O = (6S)-5,6,7,8-tetrahydrofolate + L-serine [RHEA:15481]
Member: formate--tetrahydrofolate ligase (EC 6.3.4.3). Genes: fhs (FKZ59_00995, A0A540V6D7)
  (6S)-5,6,7,8-tetrahydrofolate + formate + ATP = (6R)-10-formyltetrahydrofolate + ADP + phosphate [RHEA:20221]
Member: methenyltetrahydrofolate cyclohydrolase (EC 3.5.4.9); methylenetetrahydrofolate dehydrogenase (NADP(+)) (EC 1.5.1.5). Genes: folD (FKZ59_00615, A0A540V7W1)
  (6R)-5,10-methenyltetrahydrofolate + H2O = (6R)-10-formyltetrahydrofolate + H(+) [RHEA:23700]
  (6R)-5,10-methylene-5,6,7,8-tetrahydrofolate + NADP(+) = (6R)-5,10-methenyltetrahydrofolate + NADPH [RHEA:22812]
Other members. Genes: FKZ59_12420 (A0A540UZM9)
